A KEGG organism pathway
Organism: Propionibacterium freudenreichii subsp. shermanii CIRM-BIA1 (Prokaryotes > Bacteria > Actinomycetota > Propionibacterium)
Projected from a reference pathway through KEGG orthologs, so not all of it need apply to this organism.

[Genes]
tagO (PFREUD_10390): Undecaprenyl-phosphate alpha-N-acetylglucosaminyltransferase [K02851; EC 2.7.8.33, 2.7.8.35]

The pathway described above: O-Antigen repeat unit biosynthesis - Propionibacterium freudenreichii subsp. shermanii CIRM-BIA1
KEGG pathway pfr00542
Class: Metabolism > Glycan biosynthesis and metabolism
